Salmonella bongori serovar 48:z41:-- str. RKS3044
=================================================

Carbohydrate-active enzymes of this genome, by CAZy family (locus or protein name [GenBank protein]).
Taxonomy ID: 1382510
Lineage: cellular organisms; Bacteria; Pseudomonadati; Pseudomonadota; Gammaproteobacteria; Enterobacterales; Enterobacteriaceae; Salmonella; Salmonella bongori; Salmonella bongori serovar 48:z41:--
Glycoside Hydrolases (GH) in 52 proteins; GlycosylTransferases (GT) in 41 proteins; Carbohydrate Esterases (CE) in 3 proteins; Carbohydrate-Binding Modules (CBM) in 16 proteins

GH1 (2): N643_16660 [AID26357.1]; N643_12975 [AID25822.1]
GH2 (1): N643_01530 (LacZ) [AID26943.1]
GH3 (2): N643_09635 [AID25299.1]; N643_04980 [AID24634.1]
GH4 (2): N643_05580 [AID24717.1]; N643_18885 [AID27703.1]
GH8 (1): N643_15970 [AID26253.1]
GH13 (4): N643_19620 [AID26777.1]; N643_16185 (MalS) [AID26282.1]; N643_07445 [AID27222.1]; N643_06615 [AID24870.1]
GH16 (1): N643_19845 [AID27761.1]
GH18+CBM5 (1): N643_00085 [AID23911.1]
GH19+CBM73 (1): N643_01090 [AID24075.1]
GH23 (6): N643_11385 [AID25574.1]; N643_08040 (EmtA) [AID25069.1]; N643_12225 [AID25702.1]; N643_13325 (MltC) [AID25871.1]; N643_20510 [AID26861.1]; N643_01335 [AID24106.1]
GH23+CBM50+CBM50 (1): N643_01215 (MltD) [AID24088.1]
GH24 (1): N643_15910 (fragment) [AID26242.1]
GH31 (3): N643_17735 [AID26508.1]; N643_16560 [AID26342.1]; N643_03675 [AID27035.1]
GH37 (2): N643_15900 (TreF) [AID26240.1]; N643_08025 (TreA) [AID25066.1]
GH43 (1): N643_00665 [AID24010.1]
GH43+CBM91 (1): N643_13615 [AID27501.1]
GH65 (1): N643_07410 [AID27215.1]
GH73 (3): N643_04850 (FlgJ) [AID24613.1]; N643_13405 [AID27466.1]; N643_16180 [AID27597.1]
GH77 (1): N643_15485 (MalQ) [AID26179.1]
GH78 (1): N643_06770 [AID27175.1]
GH102 (1): N643_12705 (MltA) [AID25782.1]
GH103 (1): N643_11990 [AID25666.1]
GH105 (1): N643_08505 [AID25150.1]
GH108 (2): N643_05135 [AID24659.1]; N643_00075 [AID23909.1]
GH186 (2): N643_04700 (MdoG) [AID24583.1]; N643_06995 (MdoD) [AID24924.1]
GHnc (3): N643_20005 [AID27790.1]; N643_16770 [AID27627.1]; N643_04930 [AID27083.1]
GT2 (6): N643_10205 [AID25391.1]; N643_16355 [AID26307.1]; N643_09390 [AID25256.1]; N643_15980 (BcsA) [AID26255.1]; N643_04705 [AID24584.1]; N643_09410 [AID25260.1]
GT4 (9): N643_09400 [AID25258.1]; N643_09335 [AID25246.1]; N643_08320 [AID25117.1]; N643_16390 [AID26313.1]; N643_16415 [AID26317.1]; N643_03110 [AID27006.1]; N643_09365 [AID25252.1]; N643_09255 [AID27298.1]; N643_03115 [AID27007.1]
GT4+GT4 (1): N643_03105 [AID27005.1]
GT5 (1): N643_15545 (GlgA) [AID26187.1]
GT8 (2): N643_16410 [AID26316.1]; N643_16405 [AID26315.1]
GT9 (3): N643_16375 [AID27607.1]; N643_16435 [AID26319.1]; N643_16380 [AID26311.1]
GT19 (1): N643_01070 (LpxB) [AID24071.1]
GT20 (1): N643_08590 [AID25165.1]
GT26 (1): N643_17355 [AID26452.1]
GT28 (1): N643_00555 (MurG) [AID23990.1]
GT30 (1): N643_16440 [AID26320.1]
GT35 (2): N643_15490 [AID26180.1]; N643_15540 [AID26186.1]
GT51 (4): N643_11225 [AID25545.1]; N643_14585 (MtgA) [AID26030.1]; N643_00910 (MrcB) [AID26909.1]; N643_15380 (MrcA) [AID26159.1]
GT52 (1): N643_16420 (possible fragment) [AID27609.1]
GT56 (1): N643_17345 [AID26450.1]
GT73 (1): N643_16395 [AID26314.1]
GT83 (1): N643_10220 (ArnT) [AID25394.1]
GT119 (2): N643_00550 [AID23989.1]; N643_02725 [AID24305.1]
GT120 (1): N643_17350 [AID26451.1]
GT121 (1): N643_16385 [AID26312.1]
CE8 (1): N643_03405 [AID24389.1]
CE9 (1): N643_02885 (NagA) [AID24326.1]
CE11 (1): N643_00585 (LpxC) [AID23996.1]
CBM32+GH89+CBM32 (1): N643_19855 [AID27763.1]
CBM34+GH13 (1): N643_01695 [AID24153.1]
CBM48+GH13 (4): N643_15560 [AID26190.1]; N643_15555 [AID26189.1]; N643_06620 [AID27164.1]; N643_06610 [AID24869.1]
CBM50 (5): N643_08410 [AID25134.1]; N643_11810 [AID25641.1]; N643_12910 [AID25810.1]; N643_12425 [AID25736.1]; N643_13365 [AID27458.1]
CBM96 (1): N643_18970 [AID26690.1]